Tetrahydrofolate interconversion in Thalassobius vesicularis

Class: One-carbon metabolism. Proteins placed by automatic annotation (unreviewed entries).

Member: glycine hydroxymethyltransferase (EC 2.1.2.1); D-alanine 2-hydroxymethyltransferase (EC 2.1.2.7). Genes: glyA (E7681_12805, A0A4S3M6M1)
  (6R)-5,10-methylene-5,6,7,8-tetrahydrofolate + glycine + H2O = (6S)-5,6,7,8-tetrahydrofolate + L-serine [RHEA:15481]
  (6R)-5,10-methylene-5,6,7,8-tetrahydrofolate + D-alanine + H2O = 2-methylserine + (6S)-5,6,7,8-tetrahydrofolate [RHEA:10064]
Member: methylenetetrahydrofolate reductase (NADH) (EC 1.5.1.54); methylenetetrahydrofolate reductase [NAD(P)H] (EC 1.5.1.20). Genes: metF (E7681_05280, A0A4S3MBT9)
  (6S)-5-methyl-5,6,7,8-tetrahydrofolate + NAD(+) = (6R)-5,10-methylene-5,6,7,8-tetrahydrofolate + NADH + H(+) [RHEA:19821]
Member: formate--tetrahydrofolate ligase (EC 6.3.4.3). Genes: fhs (E7681_13415, A0A4S3M921)
  (6S)-5,6,7,8-tetrahydrofolate + formate + ATP = (6R)-10-formyltetrahydrofolate + ADP + phosphate [RHEA:20221]
Member: methylenetetrahydrofolate dehydrogenase (NADP(+)) (EC 1.5.1.5); methenyltetrahydrofolate cyclohydrolase (EC 3.5.4.9). Genes: folD (E7681_13420, A0A4S3M6X5)
  (6R)-5,10-methylene-5,6,7,8-tetrahydrofolate + NADP(+) = (6R)-5,10-methenyltetrahydrofolate + NADPH [RHEA:22812]
  (6R)-5,10-methenyltetrahydrofolate + H2O = (6R)-10-formyltetrahydrofolate + H(+) [RHEA:23700]
